Organism: Lonicera japonica
Source: MapMan bin assignment (PLAZA 5.0)

Genes assigned to this bin (3):
- Lj5A67G52
- Lj7A708T37
- Lj8A606T20

MapMan bin: Chromatin organisation > DNA methylation > RNA-independent DNA methylation > ASI1-AIPP1-EDM2 chromatin silencing regulator complex > component ASI1/IBM2
Identifier: 12.5.2.5.1
Parent bin: Chromatin organisation > DNA methylation > RNA-independent DNA methylation > ASI1-AIPP1-EDM2 chromatin silencing regulator complex
